Pathway: Pyruvate metabolism - Rhodoferax koreensis
KEGG pathway rhy00620
Organism: Rhodoferax koreensis (Prokaryotes > Bacteria > Betaproteobacteria > Rhodoferax)
Projected from a reference pathway through KEGG orthologs, so not all of it need apply to this organism.
Class: Metabolism > Carbohydrate metabolism

Pyruvate oxidation, pyruvate => acetyl-CoA (module M00307, complete in this genome)
Step 1: Pyruvate + Thiamin diphosphate => 2-(alpha-Hydroxyethyl)thiamine diphosphate. Pyruvate + Thiamin diphosphate <=> 2-(alpha-Hydroxyethyl)thiamine diphosphate + CO2 (R00014, EC 1.2.4.1). Catalysed by pyruvate dehydrogenase E1 component: RD110_16175, RD110_04690.
Step 2: 2-(alpha-Hydroxyethyl)thiamine diphosphate + Enzyme N6-(lipoyl)lysine <=> [Dihydrolipoyllysine-residue acetyltransferase] S-acetyldihydrolipoyllysine + Thiamin diphosphate (R03270, EC 1.2.4.1). Catalysed by pyruvate dehydrogenase E1 component: RD110_16175, RD110_04690.
Step 3: [Dihydrolipoyllysine-residue acetyltransferase] S-acetyldihydrolipoyllysine <=> Acetyl-CoA + Enzyme N6-(dihydrolipoyl)lysine. Acetyl-CoA + Enzyme N6-(dihydrolipoyl)lysine <=> CoA + [Dihydrolipoyllysine-residue acetyltransferase] S-acetyldihydrolipoyllysine (R02569, EC 2.3.1.12). Catalysed by pyruvate dehydrogenase E2 component (dihydrolipoyllysine-residue acetyltransferase): RD110_16170.
* Alternative to steps 1-3: Pyruvate => Acetyl-CoA. Pyruvate + CoA + NAD+ <=> Acetyl-CoA + CO2 + NADH + H+ (R00209, EC 1.2.1.104). Catalysed by pyruvate dehydrogenase E1 component: RD110_16175, RD110_04690; dihydrolipoyl dehydrogenase: RD110_08970, RD110_16160; pyruvate dehydrogenase E2 component (dihydrolipoyllysine-residue acetyltransferase): RD110_16170.
Step 4: Enzyme N6-(dihydrolipoyl)lysine <=> Enzyme N6-(lipoyl)lysine. Enzyme N6-(dihydrolipoyl)lysine + NAD+ <=> Enzyme N6-(lipoyl)lysine + NADH + H+ (R07618, EC 1.8.1.4). Catalysed by dihydrolipoyl dehydrogenase: RD110_08970, RD110_16160.

CAM (Crassulacean acid metabolism), dark (module M00168, complete in this genome)
Step 1: Phosphoenolpyruvate + CO2 => Oxaloacetate. Orthophosphate + Oxaloacetate <=> H2O + Phosphoenolpyruvate + CO2 (R00345, EC 4.1.1.31). Catalysed by phosphoenolpyruvate carboxylase: RD110_06895.
Step 2: Oxaloacetate <=> (S)-Malate. (S)-Malate + NAD+ <=> Oxaloacetate + NADH + H+ (R00342, EC 1.1.1.37). Catalysed by malate dehydrogenase: RD110_07205.

Further reactions
* (S)-Malate <=> Pyruvate + CO2. (S)-Malate + NADP+ <=> Pyruvate + CO2 + NADPH + H+ (R00216, EC 1.1.1.40). Catalysed by malate dehydrogenase (oxaloacetate-decarboxylating)(NADP+): RD110_16740, RD110_26540.
* Acetyl phosphate <=> Acetate. ATP + Acetate <=> ADP + Acetyl phosphate (R00315, EC 2.7.2.1). Catalysed by acetate kinase: RD110_22860.
* Pyruvate <=> Phosphoenolpyruvate. ATP + Pyruvate + H2O <=> AMP + Phosphoenolpyruvate + Orthophosphate (R00199, EC 2.7.9.2). Catalysed by pyruvate, water dikinase: RD110_21100.
* Phosphoenolpyruvate => Pyruvate. ATP + Pyruvate <=> ADP + Phosphoenolpyruvate (R00200, EC 2.7.1.40). Catalysed by pyruvate kinase: RD110_26030.
* Acetate <=> Acetyl adenylate. ATP + Acetate <=> Diphosphate + Acetyl adenylate (R00316, EC 6.2.1.1). Catalysed by acetyl-CoA synthetase: RD110_11125.
* Acetyl adenylate <=> Acetyl-CoA. Acetyl adenylate + CoA <=> AMP + Acetyl-CoA (R00236, EC 6.2.1.1). Catalysed by acetyl-CoA synthetase: RD110_11125.
* Acetyl-CoA => Acetoacetyl-CoA. 2 Acetyl-CoA <=> CoA + Acetoacetyl-CoA (R00238, EC 2.3.1.16, 2.3.1.9). Catalysed by acetyl-CoA C-acetyltransferase: RD110_23215, RD110_12360, RD110_26275, RD110_26295, RD110_26305, RD110_06375, RD110_14110.
* Acetyl-CoA => (S)-Malate. (S)-Malate + CoA <=> Acetyl-CoA + H2O + Glyoxylate (R00472, EC 2.3.3.9). Catalysed by malate synthase: RD110_25305.
* Acetyl-CoA => Malonyl-CoA. ATP + Acetyl-CoA + HCO3- <=> ADP + Orthophosphate + Malonyl-CoA (R00742, EC 6.4.1.2). Catalysed by acetyl-CoA carboxylase, biotin carboxylase subunit: RD110_09695, RD110_23005; acetyl-CoA carboxylase carboxyl transferase subunit alpha: RD110_12215; acetyl-CoA carboxylase carboxyl transferase subunit beta: RD110_07105; acetyl-CoA carboxylase biotin carboxyl carrier protein: RD110_09680, RD110_09700, RD110_23010.
* Acetyl-CoA <=> Acetate. Acetyl-CoA + Propanoate <=> Acetate + Propanoyl-CoA (R00928, EC 2.8.3.1). Catalysed by propionate CoA-transferase: RD110_15095, RD110_01565.
* Acetyl-CoA => alpha-Isopropylmalate. alpha-Isopropylmalate + CoA <=> Acetyl-CoA + 3-Methyl-2-oxobutanoic acid + H2O (R01213, EC 2.3.3.13). Catalysed by 2-isopropylmalate synthase: RD110_14185.
* (R)-Lactate => Pyruvate. (R)-Lactate + 2 Ferricytochrome c <=> Pyruvate + 2 Ferrocytochrome c + 2 H+ (R00197, EC 1.1.2.4). Catalysed by D-lactate dehydrogenase (cytochrome): RD110_00570.
* Phosphoenolpyruvate => Pyruvate. Nucleoside triphosphate + Pyruvate <=> NDP + Phosphoenolpyruvate (R02320, EC 2.7.1.40). Catalysed by pyruvate kinase: RD110_26030.
* Oxaloacetate <=> Phosphoenolpyruvate. GTP + Oxaloacetate <=> GDP + Phosphoenolpyruvate + CO2 (R00431, EC 4.1.1.32). Catalysed by phosphoenolpyruvate carboxykinase (GTP): RD110_00745.
* Oxaloacetate <=> Phosphoenolpyruvate. ITP + Oxaloacetate <=> IDP + Phosphoenolpyruvate + CO2 (R00726, EC 4.1.1.32). Catalysed by phosphoenolpyruvate carboxykinase (GTP): RD110_00745.
* (S)-Malate <=> Fumarate. (S)-Malate <=> Fumarate + H2O (R01082, EC 4.2.1.2). Catalysed by fumarate hydratase, class I: RD110_11545; fumarate hydratase, class II: RD110_11585, fumC (RD110_22740).
* (S)-Lactate => Pyruvate. (S)-Lactate + 2 Ferricytochrome c <=> Pyruvate + 2 Ferrocytochrome c + 2 H+ (R00196, EC 1.1.2.3). Catalysed by L-lactate dehydrogenase (cytochrome): lldD (RD110_19590).
* Ethanol <=> Acetaldehyde. Ethanol + NADP+ <=> Acetaldehyde + NADPH + H+ (R00746, EC 1.1.1.2). Catalysed by alcohol dehydrogenase (NADP+): RD110_03290.
* Acetaldehyde <=> Acetate. Acetaldehyde + NAD+ + H2O <=> Acetate + NADH + H+ (R00710, EC 1.2.1.3). Catalysed by aldehyde dehydrogenase (NAD+): RD110_13070, RD110_04675, RD110_24395.
* Acetaldehyde <=> Acetate. Acetaldehyde + NADP+ + H2O <=> Acetate + NADPH + H+ (R00711, EC 1.2.1.-). Catalysed by aldehyde dehydrogenase: RD110_14935.
* Ethanol <=> Acetaldehyde. Ethanol + NAD+ <=> Acetaldehyde + NADH + H+ (R00754, EC 1.1.1.1). Catalysed by S-(hydroxymethyl)glutathione dehydrogenase / alcohol dehydrogenase: RD110_16350; alcohol dehydrogenase, propanol-preferring: RD110_14940, RD110_08670.
* (R)-S-Lactoylglutathione => (R)-Lactate. (R)-S-Lactoylglutathione + H2O <=> Glutathione + (R)-Lactate (R01736, EC 3.1.2.6). Catalysed by hydroxyacylglutathione hydrolase: RD110_15200.
* (R)-Lactaldehyde <=> Methylglyoxal. (R)-Lactaldehyde + NAD+ <=> Methylglyoxal + NADH + H+ (R02527, EC 1.1.1.79). Catalysed by glyoxylate/hydroxypyruvate reductase: RD110_23900, RD110_03260, RD110_24410.
* (R)-S-Lactoylglutathione <=> Methylglyoxal. (R)-S-Lactoylglutathione <=> Glutathione + Methylglyoxal (R02530, EC 4.4.1.5). Catalysed by lactoylglutathione lyase: RD110_05650, RD110_03345, RD110_13175, RD110_18445, RD110_25095.

Other genes on the map
* RD110_16315: D-glycerate dehydrogenase [K00090; EC 1.1.1.79, 1.1.1.81, 1.1.1.215]
* RD110_09730: D-glycerate dehydrogenase [K00090; EC 1.1.1.79, 1.1.1.81, 1.1.1.215]

Compounds on the reference map, across all species
Pyruvate; Acetyl-CoA; Acetate; Oxaloacetate; Succinate; Formate; Thiamin diphosphate; Phosphoenolpyruvate; Malonyl-CoA; Acetaldehyde; Fumarate; (S)-Malate; (S)-Lactate; Acetyl phosphate; (R)-Lactate; Acetoacetyl-CoA; (S)-Lactaldehyde; Ethanol; Methylglyoxal; (R)-Lactaldehyde; (R)-2-Hydroxybutane-1,2,4-tricarboxylate; (R)-2-Ethylmalate; alpha-Isopropylmalate; Acetylenedicarboxylate; (R)-S-Lactoylglutathione; 2-Hydroxyethylenedicarboxylate; 2-(alpha-Hydroxyethyl)thiamine diphosphate; Acetyl adenylate; 2-Propylmalate; Enzyme N6-(lipoyl)lysine; Enzyme N6-(dihydrolipoyl)lysine; [Dihydrolipoyllysine-residue acetyltransferase] S-acetyldihydrolipoyllysine

Modules complete in this genome
* CAM (Crassulacean acid metabolism), dark (M00168)
* Pyruvate oxidation, pyruvate => acetyl-CoA (M00307)

Related pathways
* Glycolysis / Gluconeogenesis; Citrate cycle (TCA cycle); Fatty acid biosynthesis; Alanine, aspartate and glutamate metabolism; Glycine, serine and threonine metabolism; Valine, leucine and isoleucine biosynthesis; Lysine biosynthesis; Glyoxylate and dicarboxylate metabolism; Propanoate metabolism; Butanoate metabolism; Nicotinate and nicotinamide metabolism
